# Glutathione metabolism - Sphingobium cloacae
KEGG pathway sclo00480
Organism: Sphingobium cloacae (Prokaryotes > Bacteria > Alphaproteobacteria > Sphingobium)
Projected from a reference pathway through KEGG orthologs, so not all of it need apply to this organism.
Only part of this genome's gene assignments is listed here.
Class: Metabolism > Metabolism of other amino acids

## Glutathione biosynthesis, glutamate => glutathione (module M00118, complete in this genome)
1) L-Glutamate => gamma-L-Glutamyl-L-cysteine. ATP + L-Glutamate + L-Cysteine <=> ADP + Orthophosphate + gamma-L-Glutamyl-L-cysteine (R00894, EC 6.3.2.2). Catalysed by glutamate---cysteine ligase: SCLO_1026640.
2) gamma-L-Glutamyl-L-cysteine => Glutathione. ATP + gamma-L-Glutamyl-L-cysteine + Glycine <=> ADP + Orthophosphate + Glutathione (R00497, EC 6.3.2.3). Catalysed by glutathione synthase: SCLO_1014770.

## Further reactions
* NADPH + Glutathione disulfide => NADP+ + Glutathione. 2 Glutathione + NADP+ <=> Glutathione disulfide + NADPH + H+ (R00115, EC 1.8.1.7). Catalysed by glutathione reductase (NADPH): SCLO_1009230.
* Glutathione => Glutathione disulfide. Hydrogen peroxide + 2 Glutathione <=> Glutathione disulfide + 2 H2O (R00274, EC 1.11.1.9). Catalysed by glutathione peroxidase: SCLO_1008710.
* Glutathione => Cys-Gly + L-Glutamate. Glutathione + H2O <=> Cys-Gly + L-Glutamate (R00494, EC 3.4.19.13). Catalysed by gamma-glutamyltranspeptidase / glutathione hydrolase: SCLO_1019780.
* Cys-Gly => Glycine + L-Cysteine. Cys-Gly + H2O <=> L-Cysteine + Glycine (R00899, EC 3.4.11.1, 3.4.11.2). Catalysed by leucyl aminopeptidase: SCLO_1018070, SCLO_1032150; aminopeptidase N: SCLO_1021850.
* Glutathione + L-Amino acid => (5-L-Glutamyl)-L-amino acid + Cys-Gly. Glutathione + L-Amino acid <=> Cys-Gly + (5-L-Glutamyl)-L-amino acid (R01262, EC 2.3.2.2). Catalysed by gamma-glutamyltranspeptidase / glutathione hydrolase: SCLO_1019780.
* RX + Glutathione => R-S-Glutathione. RX + Glutathione <=> Halide + R-S-Glutathione (R03522, EC 2.5.1.18). Catalysed by glutathione S-transferase: SCLO_1001340, SCLO_1001580, SCLO_1002700, SCLO_1008240, SCLO_1014060, SCLO_1014230, SCLO_1016690, SCLO_1018010, SCLO_1019610, SCLO_1031790, SCLO_1032010, SCLO_2001480.
* R-S-Glutathione => R-S-Cysteinylglycine + L-Glutamate. R-S-Glutathione + H2O <=> R-S-Cysteinylglycine + L-Glutamate (R03916, EC 2.3.2.2). Catalysed by gamma-glutamyltranspeptidase / glutathione hydrolase: SCLO_1019780.
* R-S-Cysteinylglycine => S-Substituted L-cysteine + Glycine. R-S-Cysteinylglycine + H2O <=> S-Substituted L-cysteine + Glycine (R04951, EC 3.4.11.1, 3.4.11.2). Catalysed by leucyl aminopeptidase: SCLO_1018070, SCLO_1032150; aminopeptidase N: SCLO_1021850.
* Glutathione => Glutathione disulfide. 2 Glutathione + ROOH <=> Glutathione disulfide + H2O + ROH (R12578, EC 1.11.1.27). Catalysed by glutaredoxin/glutathione-dependent peroxiredoxin: SCLO_1007100.
* NADP+ => NADPH. Isocitrate + NADP+ <=> 2-Oxoglutarate + CO2 + NADPH + H+ (R00267, EC 1.1.1.42). Catalysed by isocitrate dehydrogenase: SCLO_1027790.
* NADP+ => NADPH. 6-Phospho-D-gluconate + NADP+ <=> D-Ribulose 5-phosphate + CO2 + NADPH + H+ (R01528, EC 1.1.1.44). Catalysed by 6-phosphogluconate dehydrogenase: SCLO_2002820.
* NADP+ => NADPH. beta-D-Glucose 6-phosphate + NADP+ <=> D-Glucono-1,5-lactone 6-phosphate + NADPH + H+ (R02736, EC 1.1.1.363, 1.1.1.49). Catalysed by glucose-6-phosphate 1-dehydrogenase: SCLO_1012820, SCLO_2002810.
* L-Ornithine => Putrescine. L-Ornithine <=> Putrescine + CO2 (R00670, EC 4.1.1.17). Catalysed by ornithine decarboxylase: SCLO_1009430.

## Modules complete in this genome
* Glutathione biosynthesis, glutamate => glutathione (M00118)
